Organism: Mus musculus (translated from human by orthology)
Modification: phosphorylation
Evidence: text mining, prediction, high-throughput screens or automatic expansion of pathway diagrams; not curated as such by hand; the effect may be indirect

Proteins and sites reported downstream:
Bad: Ser155 [REACH; PMID 32860248]
Irag1: Ser658 [Reactome]; Ser683 [Reactome]
Itpr1: Ser1755 [Sparser; PMID 30052626]; Ser1764 [Sparser; PMID 30052626]
Prkg1: Ser51 [KEA; PMID 17570479]

Upstream protein: Prkg2